CTP biosynthesis via de novo pathway in Sphingobacterium paludis

Class: Pyrimidine metabolism. Proteins placed by automatic annotation (unreviewed entries).

Sub-pathway: UDP from UMP (UMPK route)
Step 1 of 1: UMP kinase (EC 2.7.4.22). Genes: pyrH (B0I21_102239, A0A4R7D6B7)
  UMP + ATP = UDP + ADP [RHEA:24400]

Sub-pathway: CTP from UDP
Step 2 of 2: CTP synthase (glutamine hydrolyzing) (EC 6.3.4.2). Genes: pyrG (B0I21_10881, A0A4R7CWI0)
  UTP + L-glutamine + ATP + H2O = CTP + L-glutamate + ADP + phosphate + 2 H(+) [RHEA:26426]
  L-glutamine + H2O = L-glutamate + NH4(+) [RHEA:15889]
  UTP + NH4(+) + ATP = CTP + ADP + phosphate + 2 H(+) [RHEA:16597]
